One subsystem of 2697499.4 (emmamglass/ProbioticsAndWomensHealth), a genome-scale metabolic model of Dietzia massiliensis: 11 reactions and 16 genes.
The model file names no subsystems; reactions are grouped by the subsystem or pathway that their identifiers have in BiGG, VMH, KEGG or MetaCyc, so a group may be only a fragment of its pathway.
Identifiers like dlu:A6035_07245 are KEGG genes, often of other species, which seem to stand in for this genome's matching genes.

1. S-adenosylmethioninamine:cadaverine 3-aminopropyltransferase, EC 2.5.1.16
   Cadaverine + S-Adenosylmethioninamine ⇌ Aminopropylcadaverine + H+ + 5-Methylthioadenosine  (cytosol)
   Genes: dlu:A6035_07245

2. GLUTATHIONE PEROXIDASE 6, EC 1.11.1.9
   H2O2 + 2 GSH → 2 H2O + Oxidized glutathione  (cytosol)
   Genes: dlu:A6035_03850 or cef:CE2483 or dit:C3V38_05430

3. Isocitrate Dehydrogenase (Nadp+), EC 1.1.1.42
   NADP + Isocitrate → NADPH + CO2 + 2-Oxoglutarate  (cytosol)
   Genes: dit:C3V38_10390 or dit:C3V38_00185

4. (5-Glutamyl)-peptide:amino-acid 5-glutamyltransferase, EC 2.3.2.2
   R-S-Glutathione + H2O ⇌ R-S-Cysteinylglycine + L-Glutamate  (cytosol)
   Genes: dlu:A6035_15920 or smar:SM39_0366

5. Gamma-Glutamylcysteine Synthetase, EC 6.3.2.2
   ATP + L-Glutamate + L-Cysteine → ADP + Phosphate + H+ + gamma-Glutamylcysteine  (cytosol)
   Genes: rha:RHA1_ro04240 or dlu:A6035_16675

6. (5-L-Glutamyl)-L-amino-acid 5-glutamyltransferase (cyclizing), EC 2.3.2.4
   gamma-Glutamylcysteine → 5-Oxoproline + L-Cysteine  (cytosol)
   Genes: mvu:Metvu_1295

7. L-cysteinylglycine dipeptidase, EC 3.4.11.1, 3.4.11.2, 3.4.11.23
   Cys-Gly + H2O ⇌ Glycine + L-Cysteine  (cytosol)
   Genes: dlu:A6035_06205 or leb:G7066_01435 or dit:C3V38_11295 or dlu:A6035_09615 or caci:CLOAM1498

8. Cytosol Aminopeptidase, EC 3.4.11.1, 3.4.11.2, 3.4.11.23
   R-S-Cysteinylglycine + H2O ⇌ Glycine + R-S-Alanine  (cytosol)
   Genes: dlu:A6035_06205 or leb:G7066_01435 or dit:C3V38_11295 or dlu:A6035_09615 or caci:CLOAM1498

9. (5-L-Glutamyl)-L-amino-acid 5-glutamyltransferase (cyclizing), EC 2.3.2.4
   (5-L-Glutamyl)-L-amino acid ⇌ L-Amino acid + 5-Oxoproline  (cytosol)
   Genes: mvu:Metvu_1295

10. Glutathione:L-Amino-Acid 5-Glutamyltransferase, EC 2.3.2.2
   GSH + L-Amino acid ⇌ (5-L-Glutamyl)-L-amino acid + Cys-Gly  (cytosol)
   Genes: dlu:A6035_15920 or smar:SM39_0366

11. Glutathione Gamma-Glutamylaminopeptidase, EC 2.3.2.2, 3.4.19.13
   H2O + GSH ⇌ L-Glutamate + Cys-Gly  (cytosol)
   Genes: dlu:A6035_15920 or smar:SM39_0366

Genes: dlu:A6035_07245, dlu:A6035_06205, leb:G7066_01435, dit:C3V38_11295, dlu:A6035_09615, caci:CLOAM1498, dlu:A6035_03850, cef:CE2483, dit:C3V38_05430, mvu:Metvu_1295, rha:RHA1_ro04240, dlu:A6035_16675, dit:C3V38_10390, dit:C3V38_00185, dlu:A6035_15920, smar:SM39_0366

Subsystem: Glutathione metabolism